NAD Metabolism in Paenibacillus ginsengihumi DSM 21568
Subsystem of EMBL GEMs Paenibacillus ginsengihumi DSM 21568, a genome-scale metabolic model of Paenibacillus ginsengihumi DSM 21568. It holds 5 reactions and 5 genes.
The model file names no subsystems; reactions are grouped by the subsystem or pathway that their identifiers have in BiGG, VMH, KEGG or MetaCyc, so a group may be only a fragment of its pathway.

1. Nicotinamide ribonucleotide phosphohydrolase, EC 3.1.3.5
   H2O + NMN => Phosphate + N Ribosylnicotinamide C11H15N2O5  (cytosol)
   Genes: WP_019534720.1 or WP_019535084.1 or WP_019536739.1

2. Purine nucleoside phosphorylase, EC 2.4.2.1
   Phosphate + N Ribosylnicotinamide C11H15N2O5 <=> H+ + Nicotinamide + Alpha-D-Ribose 1-phosphate  (cytosol)
   Genes: WP_019536690.1 or WP_019536691.1

3. Nucleotide phosphatase, EC 2.4.2.1
   H+ + Nicotinate + Alpha-D-Ribose 1-phosphate => Phosphate + Nicotinate D-ribonucleoside  (cytosol)
   Genes: WP_019536691.1

4. Nicotinate D-ribonucleotide synthase (ATP), EC 2.7.1.173
   ATP + Nicotinate D-ribonucleoside => ADP + H+ + Nicotinate D-ribonucleotide  (cytosol)
   Genes: WP_019535084.1 or WP_019536739.1

5. 5'-nucleotidase, EC 3.1.3.5
   H2O + Nicotinate D-ribonucleotide => Phosphate + Nicotinate D-ribonucleoside  (cytosol)
   Genes: WP_019534720.1

Genes: WP_019535084.1, WP_019536739.1, WP_019534720.1, WP_019536691.1, WP_019536690.1